L-lysine biosynthesis via DAP pathway in Mycolicibacterium tusciae

Class: Amino-acid biosynthesis. Proteins placed by automatic annotation (unreviewed entries).

Sub-pathway: (S)-tetrahydrodipicolinate from L-aspartate
Step 1 of 4: aspartate kinase (EC 2.7.2.4). Genes: BST47_14975 (A0A1X0JNW8)
  L-aspartate + ATP = 4-phospho-L-aspartate + ADP [RHEA:23776]
Step 2 of 4: aspartate-semialdehyde dehydrogenase (EC 1.2.1.11). Genes: asd (BST47_14970, A0A1X0JPB6)
  L-aspartate 4-semialdehyde + phosphate + NADP(+) = 4-phospho-L-aspartate + NADPH + H(+) [RHEA:24284]
Step 3 of 4: 4-hydroxy-tetrahydrodipicolinate synthase (EC 4.3.3.7). Genes: dapA (BST47_21025, A0A1X0JKS7)
  L-aspartate 4-semialdehyde + pyruvate = (2S,4S)-4-hydroxy-2,3,4,5-tetrahydrodipicolinate + H2O + H(+) [RHEA:34171]
Step 4 of 4: 4-hydroxy-tetrahydrodipicolinate reductase (EC 1.17.1.8). Genes: dapB (BST47_20955, A0A1X0JJV9)
  (S)-2,3,4,5-tetrahydrodipicolinate + NAD(+) + H2O = (2S,4S)-4-hydroxy-2,3,4,5-tetrahydrodipicolinate + NADH + H(+) [RHEA:35323]
  (S)-2,3,4,5-tetrahydrodipicolinate + NADP(+) + H2O = (2S,4S)-4-hydroxy-2,3,4,5-tetrahydrodipicolinate + NADPH + H(+) [RHEA:35331]

Sub-pathway: LL-2,6-diaminopimelate from (S)-tetrahydrodipicolinate (succinylase route)
Step 1 of 3: 2,3,4,5-tetrahydropyridine-2,6-dicarboxylate N-succinyltransferase (EC 2.3.1.117). Genes: dapD (BST47_03920, A0A1X0JXK4)
  (S)-2,3,4,5-tetrahydrodipicolinate + succinyl-CoA + H2O = (S)-2-succinylamino-6-oxoheptanedioate + CoA [RHEA:17325]

Sub-pathway: DL-2,6-diaminopimelate from LL-2,6-diaminopimelate
Step 1 of 1: diaminopimelate epimerase (EC 5.1.1.7). Genes: dapF (BST47_03070, A0A1X0K150)
  (2S,6S)-2,6-diaminopimelate = meso-2,6-diaminopimelate [RHEA:15393]

Sub-pathway: L-lysine from DL-2,6-diaminopimelate
Step 1 of 1: diaminopimelate decarboxylase (EC 4.1.1.20). Genes: BST47_19155 (A0A1X0JLD1), lysA (BST47_03200, A0A1X0JXJ6)
  meso-2,6-diaminopimelate + H(+) = L-lysine + CO2 [RHEA:15101]
